Organism: Streptomyces resistomycificus. Proteins placed by automatic annotation (unreviewed entries).

Other members. Genes: ADK37_30045 (A0A0L8L0A8), ADK37_14315 (A0A0L8LD52), ADK37_11005 (A0A0L8LHJ9)

Pathway: mycobactin biosynthesis (siderophore biosynthesis) in Streptomyces resistomycificus.
